Organism: Homo sapiens

Components:
1. HNRNPC (Heterogeneous nuclear ribonucleoproteins C1/C2, UniProt P07910)
2. PABPC4L (Polyadenylate-binding protein 4-like, UniProt P0CB38)
3. NCBP1 (Nuclear cap-binding protein subunit 1, UniProt Q09161)

hu.MAP: huMAP3_03195.1
Evidence: machine learning method evidence used in automatic assertion (ECO:0008004)

Complex: Predicted complex HNRNPC-NCBP1-PABPC4L
Complex Portal accession: CPX-18668